EMBL GEMs Mycobacterium aurum: Lipids
Organism: Mycobacterium aurum
5 reactions and 5 genes.
The model file names no subsystems; reactions are grouped by the subsystem or pathway that their identifiers have in BiGG, VMH, KEGG or MetaCyc, so a group may be only a fragment of its pathway.

reaction | equation | compartment | EC | gene rule | PMID
Acetyl CoA C acyltransferase  decanoyl CoA | Acetyl-CoA + Decanoyl CoA <-> 3-Oxododecanoyl-CoA + CoA | cytosol | 2.3.1.16 | WP_087026424.1 | -
Acetyl CoA C acyltransferase  dodecanoyl CoA | Acetyl-CoA + Dodecanoyl CoA n C120CoA <-> 3-Oxotetradecanoyl-CoA + CoA | cytosol | - | WP_087026424.1 | -
Acyl CoA dehydrogenase  2 methylbutnoyl CoA | O2 + 2 2-Methylbutanoyl-CoA -> 2 H2O + 2 Trans-2-Methylbut-2-enoyl-CoA | cytosol | 1.3.99.2 | WP_087020660.1 or WP_087024126.1 or WP_087025148.1 | -
Acyl CoA dehydrogenase  decanoyl CoA | NAD+ + Decanoyl CoA <-> Trans-Dec-2-enoyl-CoA + H+ + NADH | cytosol | 1.1.1, 1.3.99.3 | WP_087027512.1 | -
Acyl CoA dehydrogenase  dodecanoyl CoA | NAD+ + Dodecanoyl CoA n C120CoA <-> H+ + NADH + Trans Dodec 2 enoyl CoA | cytosol | - | WP_087027512.1 | -

Genes: WP_087026424.1, WP_087020660.1, WP_087024126.1, WP_087025148.1, WP_087027512.1